Clusters of the STRING functional association network
Organism: Filifactor alocis ATCC 35896
Each line gives the genes, then the name.

csn1, cas1, cas2, EFE28298.1, cas2-2, cas1-2, cas4, EFE27916.2, csd1, cas5d, EFE27919.1 -> Response to virus, and DNA polymerase activity
cas2-2, cas1-2, cas4, EFE27916.2, csd1, cas5d -> Maintenance of DNA repeat elements, and PD-(D/E)XK endonuclease-like domain superfamily
EFE28962.1, EFE28963.2, EFE28964.1, EFE28965.1, EFE27905.1, EFE27906.1, EFE27907.2, EFE27908.2, EFE27909.1, EFE27910.2, EFE27911.2, EFE27912.1, EFE28067.1, EFE28068.2, EFE28069.1, EFE28070.1, EFE28071.1, EFE28072.1, EFE28073.1, EFE28074.2, EFE28075.1, EFE28077.2, EFE28078.1, EFE28079.1, EFE28080.1 -> Mostly uncharacterized, incl. YfbM-like super family, and Adenosine deaminase activity
EFE27907.2, EFE28067.1, EFE28068.2, EFE28069.1, EFE28070.1, EFE28071.1, EFE28072.1, EFE28073.1, EFE28074.2, EFE28075.1 -> Mixed, incl. Adenosine deaminase activity, and Domain of unknown function DUF4261
EFE27907.2, EFE28072.1, EFE28073.1, EFE28074.2, EFE28075.1 -> Mixed, incl. Adenosine deaminase activity, and Domain of unknown function DUF4261
EFE28067.1, EFE28068.2, EFE28069.1, EFE28070.1, EFE28071.1 -> Uncharacterized
EFE28962.1, EFE28963.2, EFE28964.1, EFE28965.1, EFE27905.1, EFE27906.1, EFE27908.2, EFE27909.1, EFE27910.2, EFE27911.2, EFE27912.1 -> Mostly uncharacterized, incl. YfbM-like super family, and Listeria monocytogenes entry into host cells
EFE28965.1, EFE27908.2, EFE27909.1, EFE27910.2, EFE27911.2, EFE27912.1 -> Listeria monocytogenes entry into host cells, and Transmembrane
EFE27898.1, EFE27899.1, EFE27900.1, EFE27901.1, EFE27902.2 -> Mixed, incl. Armadillo-type fold, and Mismatch repair
EFE28146.1, EFE28147.1, EFE28347.1, EFE28348.1, EFE28349.2, EFE28350.1, EFE28351.1, EFE28352.1, EFE28353.2, ADW16128.1, ADW16129.1 -> Mixed, incl. Acetyltransferase (GNAT) domain, and Transmembrane
EFE28350.1, EFE28351.1, EFE28352.1, EFE28353.2, ADW16128.1 -> Mixed, incl. Transmembrane
EFE29094.1, EFE29095.1, EFE29096.1, EFE29097.1, EFE29099.1, EFE29100.1, EFE29101.1, EFE29102.1 -> Mixed, incl. Amine metabolic process, and Transmembrane
EFE28061.1, EFE28062.1, EFE28063.1, EFE28064.1, EFE28065.1 -> Mixed, incl. Domain of unknown function DUF2262, and Tetratricopeptide-like helical domain superfamily
EFE28698.2, EFE28699.1, EFE28700.1, EFE28701.1, EFE28702.1 -> Mixed, incl. Listeria monocytogenes entry into host cells, and Knr4/Smi1-like domain superfamily
valS, trmB, lysS, metG, asnS, argS, EFE28481.1, aspS, gatB, gatA, gatC, ligA, EFE28566.1, leuS, pheT, pheS, hisS, glyS, proS, thrS, ileS, serS, tyrS -> Aminoacyl-tRNA biosynthesis
valS, lysS, metG, argS, EFE28481.1, aspS, leuS, pheT, pheS, hisS, glyS, proS, thrS, ileS, tyrS -> tRNA aminoacylation
valS, lysS, metG, argS, leuS, pheT, pheS, proS, thrS, ileS -> Aminoacyl-tRNA synthetase
metG, argS, leuS, proS, ileS -> Aminoacyl-tRNA synthetase, class Ia, anticodon-binding
asnS, gatB, gatA, gatC, ligA, EFE28566.1 -> glutaminyl-tRNA synthase (glutamine-hydrolyzing) activity, and RNA capping
EFE28042.1, EFE28043.1, EFE28044.1, EFE28045.1, EFE28046.1, EFE28047.1, atpA-2, atpB-2, atpD-2, EFE27858.1, EFE27859.2, atpB, atpE, atpE-2, atpF, atpH, atpA, atpG, atpD, atpC -> Oxidative phosphorylation
EFE27858.1, EFE27859.2, atpB, atpE, atpE-2, atpF, atpH, atpA, atpG, atpD, atpC -> ATP synthesis
atpF, atpH, atpA, atpG, atpD, atpC -> Proton-transporting ATP synthase complex, catalytic core F(1)
EFE28043.1, EFE28044.1, EFE28046.1, EFE28047.1, atpA-2, atpB-2, atpD-2 -> ATPase-coupled ion transmembrane transporter activity
hrcA, grpE, dnaK, dnaJ, alaS, lon, EFE28467.2, EFE28753.1, clpB, EFE28805.1, EFE29078.1, EFE29112.2, groS, groL, htpG, clpP, clpX, clpX-2, clpP-2 -> Chaperone, and ATP-dependent peptidase activity
hrcA, grpE, dnaK, dnaJ, lon, clpB, groS, groL, htpG, clpP, clpX -> Stress response, and Protein folding chaperone
grpE, dnaK, dnaJ, clpB, htpG -> Stress response
alaS, EFE28467.2, EFE28753.1, EFE28805.1, EFE29112.2 -> Mixed, incl. Threonyl/alanyl tRNA synthetase, SAD, and Class I glutamine amidotransferase-like
prfA, EFE28522.1, rsgA, EFE28525.2, stp, rlmN, sun, EFE28529.1, EFE29079.1, fmt, def, EFE27721.1, EFE27551.1, EFE27548.2, ADW16125.1, prmC -> Mixed, incl. Peptidyl-glutamine methylation, and Thiamine metabolism
prfA, EFE28522.1, rsgA, EFE28525.2, stp, rlmN, sun, EFE27721.1, ADW16125.1, prmC -> Mixed, incl. Peptidyl-glutamine methylation, and Thiamine metabolism
EFE28522.1, rsgA, stp, rlmN, sun -> Thiamine metabolism, and NusB family
EFE27620.1, EFE27622.1, rnc, EFE27624.1, EFE27708.1 -> Mixed, incl. Peptidase M24, and Ribonuclease III domain
cysS, mrnC, pth, mfd, EFE28360.1, EFE28361.2, EFE28381.2, EFE29143.1, EFE29144.1, EFE29145.1, EFE29146.1, sigH, EFE29149.1, EFE29150.1 -> Mostly uncharacterized, incl. Thylakoid, and PPIC-type PPIASE domain
EFE29143.1, EFE29144.1, EFE29145.1, EFE29146.1, sigH, EFE29149.1, EFE29150.1 -> Mixed, incl. Thylakoid, and RNA 2-O ribose methyltransferase substrate binding
cysS, mrnC, pth, mfd, EFE28360.1 -> Mixed, incl. PPIC-type PPIASE domain, and Ribonuclease III domain
EFE28096.1, uvrC, EFE28098.1, EFE28099.2, holA, EFE28134.1, nth, ung, polC, topA, EFE28264.1, recA, dnaG, dnaE, recX, uvrA, uvrB, EFE28536.1, recJ, mutL, mutS, EFE28669.1, polA, recO, era, ybeY, EFE28773.2, rph, EFE28796.1, EFE29033.1, EFE29061.1, sbcD, priA, EFE29153.1, dnaN, dnaA, xth, EFE27967.1, EFE27985.1, EFE27730.1, addA, rnr, dnaX, EFE27805.1, recR, tgt, queA, EFE27853.1, ruvB, ruvA, ruvC, EFE27857.1, dnaB, radA, ADW16171.1 -> Mixed, incl. DNA damage, and DNA replication
EFE28096.1, uvrC, EFE28098.1, EFE28099.2, holA, EFE28134.1, polC, topA, EFE28264.1, recA, dnaG, dnaE, recX, uvrA, uvrB, EFE28536.1, recJ, mutL, mutS, EFE28669.1, polA, recO, era, ybeY, EFE28773.2, rph, EFE28796.1, EFE29061.1, sbcD, priA, dnaN, dnaA, EFE27985.1, EFE27730.1, addA, rnr, dnaX, EFE27805.1, recR, tgt, queA, EFE27853.1, ruvB, ruvA, ruvC, EFE27857.1, dnaB, radA, ADW16171.1 -> Mixed, incl. Homologous recombination, and DNA repair complex
EFE28096.1, uvrC, EFE28098.1, EFE28099.2, holA, polC, topA, EFE28264.1, recA, dnaG, dnaE, recX, uvrA, uvrB, EFE28536.1, recJ, mutL, mutS, EFE28669.1, polA, EFE28796.1, EFE29061.1, sbcD, priA, dnaN, dnaA, EFE27985.1, EFE27730.1, addA, dnaX, tgt, queA, EFE27853.1, ruvB, ruvA, ruvC, EFE27857.1, dnaB, radA -> Mixed, incl. Homologous recombination, and DNA repair complex
EFE28096.1, uvrC, EFE28098.1, EFE28099.2, holA, polC, topA, EFE28264.1, recA, dnaG, dnaE, recX, uvrA, uvrB, EFE28536.1, recJ, mutL, mutS, EFE28669.1, polA, EFE28796.1, EFE29061.1, sbcD, priA, dnaN, dnaA, EFE27985.1, EFE27730.1, addA, dnaX, dnaB, radA -> Mixed, incl. Mismatch repair, and DNA repair complex
holA, polC, topA, EFE28264.1, recA, dnaG, dnaE, recX, EFE28536.1, recJ, mutL, mutS, EFE28669.1, polA, EFE28796.1, EFE29061.1, sbcD, priA, dnaN, dnaA, EFE27985.1, EFE27730.1, addA, dnaX, dnaB, radA -> Mismatch repair, and DNA replication
topA, recA, recX, EFE28536.1, mutL, mutS, polA, EFE28796.1, EFE29061.1, sbcD, dnaN, EFE27730.1, addA, radA -> Mixed, incl. DNA damage sensor activity, and PD-(D/E)XK nuclease superfamily
